Cytoskeleton organisation > microfilament network > actin polymerisation > SCAR/WAVE ARP2/3-activating complex > component ABIL
Spirodela polyrhiza, MapMan bin assignment (PLAZA 5.0)

Identifier: 20.2.2.2.5
Parent bin: Cytoskeleton organisation > microfilament network > actin polymerisation > SCAR/WAVE ARP2/3-activating complex

Genes assigned to this bin (3):
- Spipo14G0019900
- Spipo26G0026000
- Spipo8G0050000
